Guanine degradation in Veillonella rodentium

Class: Purine metabolism. Proteins placed by automatic annotation (unreviewed entries).

Sub-pathway: xanthine from guanine
Step 1 of 1: guanine deaminase (EC 3.5.4.3). Genes: guaD (SAMEA44547418_00534, A0A239YMT4)
  guanine + H2O + H(+) = xanthine + NH4(+) [RHEA:14665]
